Folate transport and metabolism - Bifidobacterium subtile
KEGG pathway bsue04981
Organism: Bifidobacterium subtile (Prokaryotes > Bacteria > Actinomycetota > Bifidobacterium)
Projected from a reference pathway through KEGG orthologs, so not all of it need apply to this organism.
Class: Organismal Systems > Digestive system

Genes:
  BS3272_01055: 5-formyltetrahydrofolate cyclo-ligase [K01934; EC 6.3.3.2]
  BS3272_08175: dihydrofolate reductase [K00287; EC 1.5.1.3]
  BS3272_07115: serine hydroxymethyltransferase [K00600; EC 2.1.2.1]
  BS3272_08180: thymidylate synthase [K00560; EC 2.1.1.45]
